Transport, Outer Membrane in Cellulophaga tyrosinoxydans DSM 21164
Subsystem of EMBL GEMs Cellulophaga tyrosinoxydans DSM 21164, a genome-scale metabolic model of Cellulophaga tyrosinoxydans DSM 21164. It holds 12 reactions and 5 genes.
The model file names no subsystems; reactions are grouped by the subsystem or pathway that their identifiers have in BiGG, VMH, KEGG or MetaCyc, so a group may be only a fragment of its pathway.

reaction | equation | compartment | EC | gene rule | PMID
3-methylbutanoic acid transport via diffusion (extracellular to periplasm) | 3-Methylbutanoic acid [extracellular space] <=> 3-Methylbutanoic acid [periplasm] | several | - | WP_084060291.1 | -
Arsenate transporter (extracellular to periplasm) | Arsenate [extracellular space] <=> Arsenate [periplasm] | several | - | WP_084060291.1 | -
CHOLS LPAREN ex RPAREN | Choline sulfate [extracellular space] <=> Choline sulfate [periplasm] | several | - | WP_084061828.1 | -
Fe-enterobactin transport via ton system (extracellular) | Fe-enterobactin [extracellular space] + H+ [periplasm] => H+ [cytosol] + Fe-enterobactin [periplasm] | several | - | - | -
Guanine transport via diffusion (extracellular to periplasm) | Guanine [extracellular space] <=> Guanine [periplasm] | several | - | WP_084060291.1 | -
Isobutyrate transport via diffusion (extracellular to periplasm) | Isobutyrate [extracellular space] <=> Isobutyrate [periplasm] | several | - | WP_084060291.1 | -
KDO(2)-lipid IV A transport via vector (periplasm to extracellular) | KDO(2)-lipid IV(A) [periplasm] => KDO(2)-lipid IV(A) [extracellular space] | several | - | - | -
Toluene  outer membrane porin transport | Toluene [extracellular space] <=> Toluene [periplasm] | several | - | WP_084060291.1 | -
Novobiocin transport via diffusion (extracellular to periplasm) | Novobiocin [extracellular space] <=> Novobiocin [periplasm] | several | - | none (spontaneous) | -
Novobiocin transport via TolC system | H+ [periplasm] + Novobiocin [periplasm] => H+ [cytosol] + Novobiocin [extracellular space] | several | - | WP_084059579.1 and WP_084062013.1 and WP_084062014.1 | -
Rifampin transport via diffusion (extracellular to periplasm) | Rifampin [extracellular space] <=> Rifampin [periplasm] | several | - | none (spontaneous) | -
Rifampin transport via TolC system | H+ [periplasm] + Rifampin [periplasm] => H+ [cytosol] + Rifampin [extracellular space] | several | - | WP_084059579.1 and WP_084062013.1 and WP_084062014.1 | -